Pathway: Flagellar assembly - Candidatus Sulfidibacterium hydrothermale
KEGG pathway shyr02040
Organism: Candidatus Sulfidibacterium hydrothermale (Prokaryotes > Bacteria > Bacteroidota > Sulfidibacterium)
Genes are placed on KEGG's reference pathway by orthology. The organism may not use every step.
Class: Cellular Processes > Cell motility

## Genes
- LA303_04740: RNA polymerase sigma factor RpoD/SigA [K03086]
- LA303_07020: sigma-70 family RNA polymerase sigma factor [K03086]
- rpoN (LA303_02605): RNA polymerase factor sigma-54 [K03092]
